One subsystem of EMBL GEMs Anaplasma marginale str Florida, a genome-scale metabolic model of Anaplasma marginale str Florida: 10 reactions and 6 genes.
The model file names no subsystems; reactions are grouped by the subsystem or pathway that their identifiers have in BiGG, VMH, KEGG or MetaCyc, so a group may be only a fragment of its pathway.

1. 4-aminobutyrate transaminase, EC 2.6.1.19
   4-Aminobutanoate + 2-Oxoglutarate => L-Glutamate + Succinic semialdehyde  (cytosol)
   Genes: WP_010267253.1

2. Acetylornithine transaminase, EC 2.6.1.11
   N2-Acetyl-L-ornithine + 2-Oxoglutarate <=> N-Acetyl-L-glutamate 5-semialdehyde + L-Glutamate  (cytosol)
   Genes: WP_010267253.1

3. N-acetyl-g-glutamyl-phosphate reductase, EC 1.2.1.38
   N-Acetyl-L-glutamate 5-semialdehyde + NADP+ + Phosphate <=> N-Acetyl-L-glutamyl 5-phosphate + H+ + NADPH  (cytosol)

4. Acetylglutamate kinase, EC 2.7.2.8
   N-Acetyl-L-glutamate + ATP => N-Acetyl-L-glutamyl 5-phosphate + ADP  (cytosol)
   Genes: WP_010264855.1

5. Carbamoyl-phosphate synthase (glutamine-hydrolysing), EC 6.3.5.5
   2 ATP + L-Glutamine + H2O + Bicarbonate => 2 ADP + Carbamoyl phosphate + L-Glutamate + 2 H+ + Phosphate  (cytosol)
   Genes: WP_012659056.1 or WP_037330697.1 or (WP_012659056.1 and WP_037330697.1)

6. Ornithine carbamoyltransferase, EC 2.1.3.3
   Carbamoyl phosphate + Ornithine <=> L-Citrulline + H+ + Phosphate  (cytosol)
   Genes: WP_011114630.1

7. Ornithine transaminase, EC 2.6.1.13
   2-Oxoglutarate + Ornithine => L-Glutamate + L-Glutamate 5-semialdehyde  (cytosol)
   Genes: WP_010267253.1

8. L-glutamate 5-semialdehyde dehydratase (spontaneous)
   L-Glutamate 5-semialdehyde => 1-Pyrroline-5-carboxylate + H+ + H2O  (cytosol)
   Genes: none (spontaneous)

9. 1-pyrroline-5-carboxylate dehydrogenase, EC 1.5.1.12
   1-Pyrroline-5-carboxylate + 2 H2O + NAD+ => L-Glutamate + H+ + NADH  (cytosol)
   Genes: WP_010267585.1

10. Proline dehydrogenase, EC 1.5.99.8
   FAD + L-Proline => 1-Pyrroline-5-carboxylate + FADH2 + H+  (cytosol)
   Genes: WP_010267585.1

Genes: WP_010267253.1, WP_010264855.1, WP_012659056.1, WP_037330697.1, WP_011114630.1, WP_010267585.1

Subsystem: Arginine and proline metabolism